Organism: Danio rerio

Inferred computationally, by protein orthology, from the curated human pathway; names of forms and residue numbers follow that pathway's proteins.

Steps:

1. PRKCI phosphorylates ELF3
Equation: ELF3 + ATP => phospho-elf3 + ADP
Location: nucleoplasm
Catalysed by: PRKCI, protein serine/threonine kinase activity (EC 2.7.11.-)
Where:
  phospho-elf3: with O-phospho-L-serine at 68
References, PMID: 26977885

Participating genes (2): elf3, prkci

Pathway: Pre-NOTCH Transcription and Translation
Reactome R-DRE-1912408

Parent pathway: Pre-NOTCH Expression and Processing

References, PMID: 19773441, 17554337, 9693032, 19714243, 1764995, 1831692, 21602795, 20080834, 11187898, 19723635, 17540598, 17823410, 8878478, 10545110, 16773578, 20805998, 1425352, 7698746, 20351093, 20495621, 17540599, 21551231